GMP biosynthesis via salvage pathway in Aestuariirhabdus litorea

Class: Purine metabolism. Proteins placed by automatic annotation (unreviewed entries).

Sub-pathway: GMP from guanine
Step 1 of 1: hypoxanthine phosphoribosyltransferase (EC 2.4.2.8); xanthine phosphoribosyltransferase (EC 2.4.2.22). Genes: gpt (D0544_11095, A0A3P3VKL8)
  GMP + diphosphate = guanine + 5-phospho-alpha-D-ribose 1-diphosphate [RHEA:25424]
  IMP + diphosphate = hypoxanthine + 5-phospho-alpha-D-ribose 1-diphosphate [RHEA:17973]
  XMP + diphosphate = xanthine + 5-phospho-alpha-D-ribose 1-diphosphate [RHEA:10800]
